Organism: Arabidopsis halleri

Inferred computationally, by protein orthology, from the curated rice pathway; names of forms and residue numbers follow that pathway's proteins.

Steps in order:

Step 1. 9-cis-epoxycarotenoid dioxygenase
9'-cis-neoxanthin [plastid] + O2 [plastid] => C25-allenic-apo-aldehyde [plastid] + xanthoxin [cytosol]
Enzyme or catalyst: Homologues of 9-cis-epoxycarotenoid dioxygenase (LOC_Os03g44380) [plastid], 9-cis-epoxycarotenoid dioxygenase activity (EC 1.13.11.51)
Where:
  C25-allenic-apo-aldehyde = (3S,5R,6R)-3,5-dihydroxy-6,7-didehydro-5,6-dihydro-12'-apo-beta-caroten-12'-al
  xanthoxin = 2-cis,4-trans-xanthoxin
  Homologues of 9-cis-epoxycarotenoid dioxygenase (LOC_Os03g44380) = any of g23688, g01401, g06799, g22585
Leads to: step 2

Step 2. Xanthoxin dehydrogenase
NAD+ + xanthoxin => H+ + NADH + abscisic aldehyde
Takes place in: cytosol
Enzyme or catalyst: g15155, oxidoreductase activity (EC 1)
Leads to: step 3

Step 3. Abscisic-aldehyde oxidase
H2O + O2 + abscisic aldehyde => ABA + H2O2
Takes place in: cytosol
Enzyme or catalyst: Homologues of abscisic aldehyde oxidase (LOC_Os03g57680), aldehyde oxidase activity (EC 1.2.3.1)
Where:
  ABA = (+)-abscisate
  Homologues of abscisic aldehyde oxidase (LOC_Os03g57680) = any of g26187, g02089, g12022, g27351

Members (9): g01401, g02089, g06799, g12022, g15155, g22585, g23688, g26187, g27351

Pathway: Abscisic acid biosynthesis
Plant Reactome R-AHA-1119374; GO: abscisic acid biosynthetic process (GO:0009688)

Part of: ABA biosynthesis and mediated signaling; Abscisic acid homeostasis